MECP2 and associated Rett syndrome
Organism: Pan troglodytes. WikiPathways WP3584.
This pathway was inferred from Homo sapiens pathway WP3584.gpml (WP3584_r123274) with a 90.0% conversion rate.
Classified as: disease pathway; oligodendrocyte; astrocyte; microglial cell; Rett syndrome

MECP2 (methyl-CpG binding protein 2) is in many mammals an important regulator of neuronal function and development. It affects all cell types, especially neurons but also astrocytes, oligodendrocytes, and glial cells. MECP2 plays an important role in neuronal differentiation, maturation, morphology and function and influences synaptic plasticity. Mutations impairing the proper function of MECP2 are mainly associated with the Rett syndrome but may also contribute to other neurological disorders like schizophrenia, FASD (fetal alcohol syndrome), PPM-X-syndrome, autism, Prader-Will-syndrome, and Angelman-syndrome. Dependant on the cofactors MECP2 acts as an activator or repressor of transcription and micro RNA production. It affects RNA splicing and regulates chromatin structure together with HP1 and interferes in methylation of DNA (epigenetics). The expression of MECP2 itself is highly regulated by promotor elements, cis-regulatory elements, polyadenylation, promotor DNA methylation and miRNA. 
Please cite this pathways as: http://www.wikipathways.org/instance/WP3584 
Ehrhart et al. 2016 http://dx.doi.org/10.1186/s13023-016-0545-5 - the pathway version in the paper is 90609.

Proteins on this pathway have targeted assays available via the [https://assays.cancer.gov/available_assays?wp_id=WP3584 CPTAC Assay Portal]

Interactions (the order is not curated; it follows the arrows of the diagram):
1. (hsa-miR-199a-3p, hsa-miR-483-5p, hsa-miR-132-5p, hsa-miR-30a-3p, hsa-miR-152-3p) inhibits MECP2
2. MECP2 inhibits Glutamate
3. MECP2 leads to GRIA1
4. MECP2 leads to (APOC2, NREP (LOC100610061), CSRP1, CDON)
5. MECP2 binds YB1 (LOC452975) (PMID 16251272, 22615490)
6. MECP2 binds PRPF38A (PMID 21070191)
7. MECP2 binds (DHX9, FUS, HNRNPF, TARDBP, PSIP1) (PMID 27352031)
8. MECP2 leads to (CNP, MBP, MAG (CD22))
9. MECP2 leads to HP1
10. MECP2 leads to HDAC1:SIN3A:MECP2 complex
11. MECP2 inhibits TET3:TET2:TET1 complex
12. MECP2 inhibits FOXG1 (PMID 24662006)
13. MECP2 inhibits (hsa-miR-184, hsa-miR-29b-1-5p, hsa-miR-193a-5p, hsa-miR-137, hsa-miR-329-5p, hsa-miR-199b-5p, hsa-miR-296-5p, hsa-miR-382-3p, hsa-miR-221-5p, hsa-miR-187-5p, hsa-miR-92a-3p)
14. MECP2 stimulates (hsa-miR-222-3p, hsa-miR-199a-5p, hsa-miR-130a, hsa-miR-146b-3p, hsa-miR-197-3p, hsa-miR-342-3p, hsa-miR-409-3p, hsa-miR-146a-5p, hsa-miR-221-3p, hsa-miR-122-5p)
15. MECP2 leads to (MTOR, [PI3K/MAPK], AKT1)
16. MECP2 inhibits (Ak087060, Ak081227)
17. MECP2 binds CREB1
18. Glutamate binds GRIA1
19. Glutamate binds GAD1
20. Glutamate binds GRIN1
21. GAD1 leads to GABA
22. HP1 leads to DNA binding
23. HDAC1:SIN3A:MECP2 complex binds (NCOR1, HB1, SMC3)
24. HDAC1:SIN3A:MECP2 complex inhibits (MEF2C, RBFOX1)
25. HDAC1:SIN3A:MECP2 complex inhibits BDNF
26. HDAC1:SIN3A:MECP2 complex is converted to MECP2 (catalysed by CAMK2A (itself with P))
27. MECP2 stimulates BDNF
28. MECP2 stimulates (SST, GAMT, OPRK1, GPRIN1)
29. MECP2 binds P
30. MECP2 leads to Activation of transcription (stop of inhibition, res. from phosphorylated MECP2)
31. TET3:TET2:TET1 complex leads to [Cytosine methylation]
32. (TAP1, SP1, TAF1, CEBPD, CTCF, SP3, E2F1) stimulates MECP2
33. hsa-miR-130b-3p -- MECP2
34. MYT1 inhibits MECP2
35. (BRN2, BCL6, REST) inhibits MECP2
36. (POU4F1, MYT1, SP1) leads to MECP2
37. DLX5 stimulates GAD1
38. FGF2 leads to cell proliferation
39. (PRPF38A, YB1 (LOC452975)) leads to (FUT8, FGF2, GRIN1, FGF3, FGF4, FGF5 (CFAP299), NF1, DLX5, GRIA1, GRIA3, GRIA4)
40. (Glycine, NMDA, D-serine) binds GRIN1
41. PSIP1 leads to GRIA1 (influences alternative splicing, changes ratio of splice variants; PMID 27352031)
42. PSIP1 leads to GRIA3 (influences alternative splicing, changes ratio of splice variants; PMID 27352031)
43. PSIP1 leads to GRIA4 (influences alternative splicing, changes ratio of splice variants; PMID 27352031)
44. HNRNPF leads to MECP2
45. HNRNPH1 inhibits MECP2
46. Trofinetide stimulates IGF1R (PMID 19157421, 28522374)
47. IGF1R stimulates PI3K (PMID 24662006)
48. PI3K stimulates AKT1 (PMID 24662006)
49. AKT1 stimulates FOXG1 (PMID 24662006)
50. IGF1 inhibits MECP2 (PMID 24662006)
51. IGF1 stimulates IGF1R (PMID 10490655)
52. IGF1 stimulates FOXG1 (PMID 24662006)
53. (NCOR1, HDAC1, HB1, SMC3, SIN3A, MECP2) leads to Histone deacetylation
54. PTEN inhibits PI3K (PMID 24662006)
55. hsa-miR-137 inhibits EZH2
56. EZH2 leads to H3
57. H3 leads to DNA binding
58. Ak087060 leads to ARHGEF26
59. ARHGEF26 leads to macropinocytosis
60. Ak081227 leads to UBE2J1
61. (Dopamine, Norepinephrine, Serotonin) stimulates neuronal activity leads to increase of Ca2+
62. neuronal activity leads to increase of Ca2+ stimulates CAMK2A
63. CREB1:MECP2 complex leads to Activation of transcription (stop of inhibition, res. from phosphorylated MECP2)
64. RPS6 is converted to RPS6 (inhibited by (MTOR, [PI3K/MAPK], AKT1))
65. RPS6 binds P
66. GABA binds UBE2J1

Also drawn, without a connecting line: Glutamate; BDNF; UBE3A; Dopamine; FKBP5; GRID1; Norepinephrine; IGF2; Serotonin; DLX6; Melatonin; DLX5; Myoinositol; SGK1; GABA; MPP1; GAMT

Genes and proteins (99): NCOR1, hsa-miR-222-3p, MYT1, POU4F1, hsa-miR-184, hsa-miR-29b-1-5p, hsa-miR-193a-5p, DLX5, MTOR, APOC2, hsa-miR-137, hsa-miR-329-5p, HDAC1, BDNF, SST, LOC100610061, TET3, hsa-miR-199a-5p, MECP2, DLX6, hsa-miR-130a, SMC3, hsa-miR-199a-3p, hsa-miR-130b-3p, hsa-miR-146b-3p, hsa-miR-483-5p, MEF2C, TAP1, UBE3A, RBFOX1, CNP, TET2, SGK1, FKBP5, RPS6, hsa-miR-132-5p, EZH2, GAMT, hsa-miR-197-3p, hsa-miR-199b-5p, AKT1, MPP1, OPRK1, hsa-miR-296-5p, ARHGEF26, SIN3A, IGF2, SP1, GAD1, TAF1, HNRNPH1, hsa-miR-342-3p, CSRP1, hsa-miR-382-3p, hsa-miR-221-5p, hsa-miR-30a-3p, GRID1, hsa-miR-409-3p, CDON, CEBPD, hsa-miR-146a-5p, CAMK2A, MBP, hsa-miR-221-3p, BCL6, UBE2J1, CTCF, SP3, hsa-miR-187-5p, hsa-miR-152-3p, PRPF38A, E2F1, GRIA1, REST, CD22, GPRIN1, TET1, IGF1R, hsa-miR-92a-3p, HNRNPF, hsa-miR-122-5p, LOC452975, CREB1, IGF1, FOXG1, PTEN, DHX9, FUS, TARDBP, PSIP1, FUT8, FGF2, GRIN1, FGF3, FGF4, CFAP299, NF1, GRIA3, GRIA4

Metabolites: Dopamine (HMDB0000073), GABA (CHEBI:16865), Glycine (HMDB0000123), Norepinephrine (HMDB0000216), NMDA (HMDB0002393), Glutamate (CHEBI:29987), Serotonin (HMDB0000259), Trofinetide (PubChem-compound 11318905), Melatonin (HMDB0001389), Myoinositol (HMDB0000211), D-serine (CHEBI:16523)

Linked pathways: PI3K/MAPK; Cytosine methylation
Diagram labels: Promotor elements; effects on specific cells; transcriptional and translational regulation of MECP2; regulation by miRNA (mostly posttranscriptional repression); Astrocytes; Cis-Regulatory Elements; alternative splicing; Oligodendrocytes; Trans-regulator Elements stimulate/inhibit by Polyadenylation of Mecp2; MECP2 - HDAC complex; cofactors; Microglia; DNA condensing; regulation of long noncoding RNA; MECP2 influences protein synthesis via AKT/mTOR pathway; List of genes and metabolites which are up or downregulated in Rett syndrome; regulation of miRNA; upregulated by MECP2; down regulated by MECP2
Notes on components:
- NCOR1: nuclear receptor co-repressor 1
- MYT1: myelin transcription factor 1
- MYT1: proof of Mecp2 inhibition in Oligodendrocytes
- POU4F1: POU domain, class 4, transcription factor 1
- hsa-miR-184: The effect of Mecp2 on miR-184 is discussed controversially: Nomura et al. 2008 reports an Mecp2 dependant repression of miR-184 while Liu et al. 2010 reports no effect of Mecp2 but an MBD1 dependant regulation of miR-184
- APOC2: apolipoprotein C-II
- hsa-miR-137: influences neuronal stem cell proliferation and differentiation
- BDNF: brain derived neurotrophic factor
- HB1: chromatin factor, data obtained using human cell line and mouse primary tissue
- NREP (LOC100610061): neuronal regeneration related protein
- MECP2: methyl CpG binding protein 2
- BRN2: POU domain, class 3, transcription factor 2
- hsa-miR-130a: Base sequence! It is unclear which mature miRNA was tested.
- SMC3: tructural maintenance of chromosomes 3
- hsa-miR-130b-3p: reported for human only
- hsa-miR-130b-3p: binding site at 3'UTR of Mecp2 reported, regulative effect unclear
- hsa-miR-483-5p: inhibition of Mecp2 expression only reported for human!
- MEF2C: myocyte enhancer factor 2C
- TAP1: transporter 1, ATP-binding cassette, sub-family B (MDR/TAP)
- NMDA: N-Methyl-D-aspartic acid
- RBFOX1: ataxin 2 binding protein 1, Rbfox1
- CNP: 2',3'-cyclic nucleotide 3' phosphodiesterase
- EZH2: histone H3 lysine 27 methyltransferase
- GAMT: guanidinoacetate methyltransferase
- OPRK1: opioid receptor, kappa 1
- ARHGEF26: Rho guanine nucleotide exchange factor (GEF) 26
- SP1: trans-acting transcription factor 1
- TAF1: TAF1 RNA polymerase II, TATA box binding protein (TBP)-associated factor
- CSRP1: cysteine and glycine-rich protein 1
- hsa-miR-30a-3p: reported for human umbilical vein endothelial cells only
- CDON: cell adhesion molecule-related/down-regulated by oncogenes
- MYT1: Myelin transcription factor 1
- CEBPD: CCAAT/enhancer binding protein (Cebpd), delta
- MBP: myelin basic protein
- BCL6: B cell leukemia/lymphoma 6
- UBE2J1: gamma-aminobutyric acid (GABA) C receptor, subunit rho 2
- CTCF: CCCTC-binding factor
- SP3: trans-acting transcription factor 3
- hsa-miR-187-5p: no connection between Mecp2 and miR-187 in other sources than [3]
- PRPF38A: PRP3 pre-mRNA processing factor 3 homolog (yeast)
- E2F1: E2F transcription factor 1
- GRIA1: Glutamate receptor
- REST: RE1-silencing transcription factor
- REST: Silences Mecp2 in non-neuronal tissue
- MAG (CD22): myelin-associated glycoprotein
- GPRIN1: G protein-regulated inducer of neurite outgrowth 1
- TET1: tet methylcytosine dioxygenase 1
- HNRNPF: heterogeneous nuclear ribonucleoprotein F
- YB1 (LOC452975): data obtained with human cell line and mouse primary tissue
- YB1 (LOC452975): Y box protein 1
- IGF1: Glutamate receptor
- FOXG1: Glutamate receptor
- DHX9: binding to MECP2 confirmed in mice
- FUS: binding to MECP2 confirmed in mice
- HNRNPF: binding to MECP2 confirmed in mice
- HNRNPF: also known as hnRNPH+F
- TARDBP: binding to MECP2 confirmed in mice
- TARDBP: also known as TDP-43
- PSIP1: binding to MECP2 confirmed in mice
- PSIP1: also known as LEDGF
- FUT8: fucosyltransferase 8
- FGF2: fibroblast growth factor 2
- GRIN1: related to FASD (fetal alcohole spectrum disorder)
- GRIN1: NMDA receptor subunit: There are 8 different variants of NR1, produced by alternative splicing of GRIN1
- FGF3: fibroblast growth factor 3
- NF1: neurofibromatosis 1
- DLX5: distal-less homeobox 5
- DLX5: controls GABA production
- GRIA1: effect of MECP2 via LEDGF/PSIP1 influenced change of splice variants proven for mice
- GRIA1: Subpart of AMPAR receptor
- GRIA3: effect of MECP2 via LEDGF/PSIP1 influenced change of splice variants proven for mice
- GRIA3: Subpart of AMPAR receptor
- GRIA4: effect of MECP2 via LEDGF/PSIP1 influenced change of splice variants proven for mice
- GRIA4: Subpart of AMPAR receptor
Literature for components:
- NCOR1: PMID 23770565
- hsa-miR-222-3p: PMID 24615633
- MYT1: PMID 16613900
- POU4F1: PMID 16613900
- hsa-miR-184: PMID 20452318, 18203756
- hsa-miR-29b-1-5p: PMID 20716963
- hsa-miR-193a-5p: PMID 24615633
- GABA: PMID 18203756
- hsa-miR-137: PMID 20368621
- hsa-miR-329-5p: PMID 20716963
- BDNF: PMID 24615633
- SST: PMID 18511691
- HB1: PMID 22615490
- hsa-miR-199a-5p: PMID 24615633
- BRN2: PMID 24615633
- hsa-miR-130a: PMID 20716963
- hsa-miR-199a-3p: PMID 22141737
- hsa-miR-130b-3p: PMID 17573714
- hsa-miR-146b-3p: PMID 20716963
- hsa-miR-483-5p: PMID 23431031
- MEF2C: PMID 18511691
- TAP1: PMID 24615633
- RBFOX1: PMID 18511691
- CNP: PMID 22334035
- Glutamate: PMID 20392956
- RPS6: PMID 21212100
- hsa-miR-132-5p: PMID 20010955
- Ak087060: PMID 23611944
- EZH2: PMID 20368621
- GAMT: PMID 18511691
- hsa-miR-197-3p: PMID 24615633
- hsa-miR-199b-5p: PMID 20716963
- H3: PMID 20368621
- OPRK1: PMID 18511691
- hsa-miR-296-5p: PMID 20716963
- ARHGEF26: PMID 23611944
- SIN3A: PMID 24615633
- Ak081227: PMID 23611944
- SP1: PMID 18820302
- GAD1: PMID 18203756, 25458568
- TAF1: PMID 18820302
- HNRNPH1: PMID 20400852
- hsa-miR-342-3p: PMID 20716963
- hsa-miR-382-3p: PMID 20716963
- hsa-miR-221-5p: PMID 20716963
- hsa-miR-30a-3p: PMID 23960241
- hsa-miR-409-3p: PMID 20716963
- CEBPD: PMID 24615633
- hsa-miR-146a-5p: PMID 20716963
- MBP: PMID 20697302
- hsa-miR-221-3p: PMID 24615633
- BCL6: PMID 16613900
- UBE2J1: PMID 23611944
- CTCF: PMID 18820302
- SP3: PMID 24615633
- hsa-miR-187-5p: PMID 24615633
- hsa-miR-152-3p: PMID 22141737
- PRPF38A: PMID 21070191
- E2F1: PMID 24615633
- GRIA1: PMID 24916645
- REST: PMID 16613900
- MAG (CD22): PMID 20697302
- GPRIN1: PMID 18511691
- TET1: PMID 24069510
- hsa-miR-92a-3p: PMID 20716963
- HNRNPF: PMID 20400852
- hsa-miR-122-5p: PMID 20716963
- YB1 (LOC452975): PMID 22615490, 16251272
- SP1: PMID 18820302, 16613900
- FUT8: PMID 24615633
- FGF2: PMID 24615633
- GRIN1: PMID 16251272
- FGF3: PMID 24615633
- FGF4: PMID 24615633
- FGF5 (CFAP299): PMID 24615633
- NF1: PMID 21423409
- DLX5: PMID 16251272, 18203756
- GRIA1: PMID 27352031
- GRIA3: PMID 27352031
- GRIA4: PMID 27352031
References:
- Wu W et al. (2012) Downregulation of CNPase in a MeCP2 deficient mouse model of Rett syndrome Neurol Res. PMID 22334035
- Young JI et al. (2005) Regulation of RNA splicing by the methylation-dependent transcriptional repressor methyl-CpG binding protein 2. Proc Natl Acad Sci U S A. PMID 16251272
- Peruzzi F et al. (1999) Multiple signaling pathways of the insulin-like growth factor 1 receptor in protection from apoptosis. Mol Cell Biol. PMID 10490655
- Liu C et al. (2010) Epigenetic regulation of miR-184 by MBD1 governs neural stem cell proliferation and differentiation. Cell Stem Cell. PMID 20452318
- Livide G et al. (2015) GluD1 is a common altered player in neuronal differentiation from both MECP2-mutated and CDKL5-mutated iPS cells. Eur J Hum Genet. PMID 24916645
- Nomura T et al. (2008) MeCP2-dependent repression of an imprinted miR-184 released by depolarization. Hum Mol Genet. PMID 18203756
- Lyst MJ et al. (2013) Rett syndrome mutations abolish the interaction of MeCP2 with the NCoR/SMRT co-repressor. Nat Neurosci. PMID 23770565
- Newnham CM et al. (2010) Alternative polyadenylation of MeCP2: Influence of cis-acting elements and trans-acting factors. RNA Biol. PMID 20400852
- Long SW et al. (2011) A brain-derived MeCP2 complex supports a role for MeCP2 in RNA processing. Biosci Rep. PMID 21070191
- Szulwach KE et al. (2010) Cross talk between microRNA and epigenetic regulation in adult neurogenesis. J Cell Biol. PMID 20368621
- Petazzi P et al. (2013) Dysregulation of the long non-coding RNA transcriptome in a Rett syndrome mouse model. RNA Biol. PMID 23611944
- Han K et al. (2013) Human-specific regulation of MeCP2 levels in fetal brains by microRNA miR-483-5p. Genes Dev. PMID 23431031
- Oosterholt SP et al. (2017) Population pharmacokinetics of NNZ-2566 in healthy subjects. Eur J Pharm Sci. PMID 28522374
- Cartron PF et al. (2013) Identification of TET1 Partners That Control Its DNA-Demethylating Function. Genes Cancer. PMID 24069510
- Liu J et al. (2006) Identification of cis-regulatory elements for MECP2 expression. Hum Mol Genet. PMID 16613900
- Chahrour M et al. (2008) MeCP2, a key contributor to neurological disease, activates and represses transcription. Science. PMID 18511691
- Guo Y et al. (2012) Chronic intermittent ethanol exposure and its removal induce a different miRNA expression pattern in primary cortical neuronal cultures. Alcohol Clin Exp Res. PMID 22141737
- Bickerdike MJ et al. (2009) NNZ-2566: a Gly-Pro-Glu analogue with neuroprotective efficacy in a rat model of acute focal stroke. J Neurol Sci. PMID 19157421
- Urdinguio RG et al. (2010) Disrupted microRNA expression caused by Mecp2 loss in a mouse model of Rett syndrome. Epigenetics. PMID 20716963
- Burmistrova OA et al. (2007) MicroRNA in schizophrenia: genetic and expression analysis of miR-130b (22q11). Biochemistry (Mosc). PMID 17573714
- Lusardi TA et al. (2010) Ischemic preconditioning regulates expression of microRNAs and a predicted target, MeCP2, in mouse cortex. J Cereb Blood Flow Metab. PMID 20010955
- Vora P et al. (2010) A novel transcriptional regulator of myelin gene expression: implications for neurodevelopmental disorders. Neuroreport. PMID 20697302
- Singh J et al. (2008) MECP2 genomic structure and function: insights from ENCODE. Nucleic Acids Res. PMID 18820302
- Volkmann I et al. (2013) MicroRNA-mediated epigenetic silencing of sirtuin1 contributes to impaired angiogenic responses. Circ Res. PMID 23960241
- Dag H Yasui et al. (2013) MeCP2 modulates gene expression pathways in astrocytes Mol Autism. PMID 23351786
- Maezawa I et al. (2010) Rett syndrome microglia damage dendrites and synapses by the elevated release of glutamate. J Neurosci. PMID 20392956
- Mitchell AC et al. (2014) Transcriptional regulation of GAD1 GABA synthesis gene in the prefrontal cortex of subjects with schizophrenia. Schizophr Res. PMID 25458568
- Smith RM et al. (2011) Synaptic signaling and aberrant RNA splicing in autism spectrum disorders. Front Synaptic Neurosci. PMID 21423409
- Ricciardi S et al. (2011) Reduced AKT/mTOR signaling and protein synthesis dysregulation in a Rett syndrome animal model. Hum Mol Genet. PMID 21212100
- Chen J et al. (2014) Dysregulation of the IGF-I/PI3K/AKT/mTOR signaling pathway in autism spectrum disorders. Int J Dev Neurosci. PMID 24662006
- Gonzales ML et al. (2012) Phosphorylation of distinct sites in MeCP2 modifies cofactor associations and the dynamics of transcriptional regulation. Mol Cell Biol. PMID 22615490
- Li R et al. (2016) Misregulation of Alternative Splicing in a Mouse Model of Rett Syndrome. PLoS Genet. PMID 27352031
- Liyanage VR et al. (2014) Rett syndrome and MeCP2. Neuromolecular Med. PMID 24615633